Organism: Algoriphagus faecimaris. Proteins placed by automatic annotation (unreviewed entries).

Sub-pathway: L-glutamate from L-proline
Step 2 of 2: L-glutamate gamma-semialdehyde dehydrogenase (EC 1.2.1.88). Genes: SAMN04488104_1002177 (A0A1G6N104)
  L-glutamate 5-semialdehyde + NAD(+) + H2O = L-glutamate + NADH + 2 H(+) [RHEA:30235]

Pathway: L-proline degradation into L-glutamate (amino-acid degradation) in Algoriphagus faecimaris.
